Receptor: GFRA2
Organism: Ovis aries

Ligands in cell-cell communication lists:
1. GDNF: listed by ConnectomeDB2025; inferred from the human pair; PMID 9407096
2. NRTN: listed by ConnectomeDB2025; inferred from the human pair; PMID 10829012, 9182803, 9883723